Organism: Rattus norvegicus (translated from human by orthology)

Regulation collected from pathway and interaction resources:
Binding partners, no direction known: A6HNQ5 [HPRD, SPIKE; PMID 16189514, 17145710]; Chmp6 [HINT, HPRD, HuRI, IntAct, Lit-BM-17; PMID 14505570, 15511219, 16371348, 16730941, 16856878, 16973552, 19686684, 33961781, 32296183]; Crlf3 [HuRI, IntAct; PMID 25416956, 29892012, 32296183]; Rhoxf9 [HPRD, SPIKE; PMID 16189514]; Rhoxf9l1 [HPRD, SPIKE; PMID 16189514]; Snf8 [HINT, HPRD, HuRI, IntAct, Lit-BM-17, SPIKE, Wang; PMID 14505570, 16371348, 16973552, 18539118, 33961781, 35271311, 16189514, 21516116, 25416956, 29892012, 31515488, 32296183, 17010938, 17145710]; Trim27 [HuRI, IntAct; PMID 25416956, 29892012, 32296183]; [this gene product] [HINT, Lit-BM-17; PMID 16371348, 19686684]; Vps36 [HINT, HPRD, HuRI, IntAct, Lit-BM-17; PMID 11278625, 14505570, 16371348, 16973552, 18539118, 33961781, 35271311, 32296183, 17010938]

Target: Vps25
Identifier: A0A096MJ61